hydrogen oxidation I (aerobic)

Organism: Rhodobacter sphaeroides 2.4.1
Source: GCF_000012905Cyc 28.1 (computationally predicted pathway/genome database)

Reaction steps:
1. H2 + an oxidized electron carrier <=> a reduced two electron carrier (EC 1.12.99.6; RXN0-4141)
   enzyme: hydrogenase protein, encoded by hupL (RSP_0496) + hupS (RSP_0495)

Genes (2): hupL, hupS

Identifier: P283-PWY
Pathway class: Hydrogen Oxidation
Evidence: computational
